Organism: Leersia perrieri
Source: PlantRegMap
Method: promoter scan with the factor's binding motif, no further support

Genes with the motif in their promoter (167):
COQ6 EPlLPEG00000000724 EPlLPEG00000001020 EPlLPEG00000001306 EPlLPEG00000001501 LPERR01G00500 LPERR01G02370 LPERR01G03460 LPERR01G04790 LPERR01G07020 LPERR01G12490 LPERR01G12750 LPERR01G13380 LPERR01G17920 LPERR01G18980 LPERR01G20830 LPERR01G20840 LPERR01G24830 LPERR01G25350 LPERR01G25620 LPERR01G26360 LPERR01G27570 LPERR01G32440 LPERR01G32780 LPERR02G02520
LPERR02G04970 LPERR02G06060 LPERR02G06190 LPERR02G08470 LPERR02G11030 LPERR02G11520 LPERR02G12410 LPERR02G12500 LPERR02G14870 LPERR02G15690 LPERR02G17680 LPERR02G19100 LPERR02G27670 LPERR03G00400 LPERR03G03870 LPERR03G14700 LPERR03G22510 LPERR03G24180 LPERR03G27350 LPERR03G31950 LPERR03G32440 LPERR04G00550 LPERR04G00640 LPERR04G01160 LPERR04G09720
LPERR04G10210 LPERR04G10900 LPERR04G13940 LPERR04G14190 LPERR04G15780 LPERR04G16780 LPERR04G20540 LPERR04G21090 LPERR04G24920 LPERR04G24940 LPERR04G25640 LPERR05G00360 LPERR05G01520 LPERR05G03480 LPERR05G04820 LPERR05G05700 LPERR05G07460 LPERR05G21450 LPERR05G21870 LPERR05G22680 LPERR06G00590 LPERR06G01420 LPERR06G02290 LPERR06G02480 LPERR06G03020
LPERR06G03520 LPERR06G06380 LPERR06G10760 LPERR06G11560 LPERR06G13860 LPERR06G14250 LPERR06G15920 LPERR06G17410 LPERR06G20700 LPERR06G23010 LPERR07G00560 LPERR07G02390 LPERR07G05580 LPERR07G06910 LPERR07G08100 LPERR07G10110 LPERR07G10590 LPERR07G10740 LPERR07G12030 LPERR07G13660 LPERR07G14720 LPERR07G15350 LPERR07G16300 LPERR07G16580 LPERR07G16820
LPERR07G19000 LPERR07G19020 LPERR07G24130 LPERR08G09740 LPERR08G11360 LPERR08G12140 LPERR08G13330 LPERR08G14870 LPERR08G16770 LPERR08G17290 LPERR08G17360 LPERR08G18360 LPERR08G18370 LPERR08G20750 LPERR09G00430 LPERR09G00570 LPERR09G04230 LPERR09G04560 LPERR09G08100 LPERR09G08350 LPERR09G13280 LPERR09G15050 LPERR09G15270 LPERR09G15610 LPERR10G01460
LPERR10G02110 LPERR10G02290 LPERR10G02420 LPERR10G03170 LPERR10G03560 LPERR10G06900 LPERR10G09220 LPERR10G10740 LPERR10G11520 LPERR10G12150 LPERR10G12360 LPERR11G01780 LPERR11G02980 LPERR11G03680 LPERR11G03710 LPERR11G04460 LPERR11G04470 LPERR11G05040 LPERR11G05560 LPERR11G05730 LPERR11G07560 LPERR11G10080 LPERR11G14000 LPERR11G15280 LPERR11G15830
LPERR11G16580 LPERR11G16710 LPERR11G18610 LPERR12G00650 LPERR12G02340 LPERR12G02900 LPERR12G06180 LPERR12G07050 LPERR12G07610 LPERR12G08810 LPERR12G10530 LPERR12G11420 LPERR12G11880 LPERR12G13640 LPERR12G14270 LPERR12G14800 LPERR12G15630

Regulon: LPERR02G22610 targets
